Organism: Solanum tuberosum
Source: MapMan bin assignment (Mercator4 v7, UniTato)

Genes assigned to this bin (1):
- Soltu.DM.06G023390

MapMan bin: DNA damage response > base excision repair (BER) > gap filling and nick sealing > single-strand DNA repair protein *(XRCC1)
Identifier: 13.6.4.1
Parent bin: DNA damage response > base excision repair (BER) > gap filling and nick sealing
